Na+-translocating Fd:NADH oxidoreductase in Microvirgula aerodenitrificans BE2.4

Genome GCF_003051865.1 (Betaproteobacteria); 6 of 6 orthologous groups present.

- RnfA, Na+-translocating ferredoxin:NAD+ oxidoreductase RNF, RnfA subunit (COG4657; EC 7.2.1.2): DAI18_RS16300 (WP_028500379.1, 193 aa), DAI18_RS17385 (WP_028499020.1, 193 aa)
  2 reduced [2Fe-2S]-[ferredoxin] + Na(+)(in) + NAD(+) + H(+) = 2 oxidized [2Fe-2S]-[ferredoxin] + Na(+)(out) + NADH
- RnfB, Na+-translocating ferredoxin:NAD+ oxidoreductase RNF, RnfB subunit (COG2878; EC 7.2.1.2): DAI18_RS16305 (WP_107889942.1, 191 aa), DAI18_RS17355 (WP_107890032.1, 295 aa)
  2 reduced [2Fe-2S]-[ferredoxin] + Na(+)(in) + NAD(+) + H(+) = 2 oxidized [2Fe-2S]-[ferredoxin] + Na(+)(out) + NADH
- RnfC, Na+-translocating ferredoxin:NAD+ oxidoreductase  RNF, RnfC subunit (COG4656; EC 7.2.1.2): DAI18_RS16310 (WP_107889943.1, 562 aa), DAI18_RS17365 (WP_107890034.1, 440 aa)
  2 reduced [2Fe-2S]-[ferredoxin] + Na(+)(in) + NAD(+) + H(+) = 2 oxidized [2Fe-2S]-[ferredoxin] + Na(+)(out) + NADH
- RnfD, Na+-translocating ferredoxin:NAD+ oxidoreductase  RNF, RnfD subunit (COG4658; EC 7.2.1.2): DAI18_RS16315 (WP_028500376.1, 338 aa), DAI18_RS17370 (WP_107890035.1, 347 aa)
  2 reduced [2Fe-2S]-[ferredoxin] + Na(+)(in) + NAD(+) + H(+) = 2 oxidized [2Fe-2S]-[ferredoxin] + Na(+)(out) + NADH
- RnfE, Na+-translocating ferredoxin:NAD+ oxidoreductase  RNF, RnfE subunit (COG4660; EC 7.2.1.2): DAI18_RS16325 (WP_199489894.1, 236 aa), DAI18_RS17380 (WP_028499021.1, 214 aa)
  2 reduced [2Fe-2S]-[ferredoxin] + Na(+)(in) + NAD(+) + H(+) = 2 oxidized [2Fe-2S]-[ferredoxin] + Na(+)(out) + NADH
- RnfG, Na+-translocating ferredoxin:NAD+ oxidoreductase RNF, RnfG subunit (COG4659; EC 7.2.1.2): DAI18_RS16320 (WP_107889944.1, 221 aa), DAI18_RS17375 (WP_199905495.1, 223 aa)
  2 reduced [2Fe-2S]-[ferredoxin] + Na(+)(in) + NAD(+) + H(+) = 2 oxidized [2Fe-2S]-[ferredoxin] + Na(+)(out) + NADH
